ecModel_batch (Yeast-Species-GEMs, ec_Saccharomyces_cerevisiae_GEM): Porphyrin and chlorophyll metabolism
Organism: Saccharomyces cerevisiae S288C
14 reactions and 13 genes.

- H+ [mitochondrion] + L-glycine [mitochondrion] + succinyl-CoA [mitochondrion] + 0.00042215 prot_P09950 [cytoplasm] => 5-aminolevulinate [mitochondrion] + carbon dioxide [mitochondrion] + coenzyme A [mitochondrion]. 5-aminolevulinate synthase (No1), encoded by HEM1.
- ATP + L-glutamate + tRNA(Glu) + 7.69468e-05 prot_P46655 => AMP + diphosphate + Glu-tRNA(Glu) in the cytoplasm. glutamyl-tRNA synthetase (No1), encoded by GUS1.
- ATP [mitochondrion] + L-glutamate [mitochondrion] + tRNA(Glu) [mitochondrion] + 0.017361 prot_P48525 [cytoplasm] => AMP [mitochondrion] + diphosphate [mitochondrion] + Glu-tRNA(Glu) [mitochondrion]. glutamyl-tRNA synthetase (No1), encoded by MSE1.
- 2 5-aminolevulinate + 0.00022447 prot_P05373 => H+ + 2 H2O + porphobilinogen in the cytoplasm. porphobilinogen synthase (No1), encoded by HEM2.
- H2O + 4 porphobilinogen + 0.0044444 prot_P28789 => 4 ammonium + preuroporphyrinogen in the cytoplasm. hydroxymethylbilane synthase (No1), encoded by HEM3.
- preuroporphyrinogen + 3.1211e-07 prot_P06174 => H2O + uroporphyrinogen III in the cytoplasm. uroporphyrinogen-III synthase (No1), encoded by HEM4.
- 4 H+ + uroporphyrinogen III + 0.012494 prot_P32347 => 4 carbon dioxide + coproporphyrinogen III in the cytoplasm. uroporphyrinogen decarboxylase (uroporphyrinogen III) (No1), encoded by HEM12.
- coproporphyrinogen III + 2 H+ + oxygen + 0.01634 prot_P11353 => 2 carbon dioxide + 2 H2O + protoporphyrinogen in the cytoplasm. coproporphyrinogen oxidase (O2 required) (No1), encoded by HEM13.
- 2 S-adenosyl-L-methionine + uroporphyrinogen III + 7.3099e-06 prot_P36150 => H+ + precorrin-2 + 2 S-adenosyl-L-homocysteine in the cytoplasm. uroporphyrinogen methyltransferase (No1), encoded by MET1.
- NAD + precorrin-2 + 1.2022e-05 prot_P15807 => H+ + NADH + sirohydrochlorin in the cytoplasm. sirohydrochlorin dehydrogenase (No1), encoded by MET8.
- iron(2+) + sirohydrochlorin + 1.2022e-05 prot_P15807 => 3 H+ + siroheme in the cytoplasm. sirohydrochlorin ferrochetalase (No1), encoded by MET8.
- 3 oxygen [mitochondrion] + 2 protoporphyrinogen [mitochondrion] + 0.00012684 prot_P40012 [cytoplasm] => 6 H2O [mitochondrion] + 2 protoporphyrin [mitochondrion]. protoporphyrinogen oxidase (No1), encoded by HEM14.
- iron(2+) [mitochondrion] + protoporphyrin [mitochondrion] + 0.00092593 prot_P16622 [cytoplasm] => ferroheme b [mitochondrion] + 2 H+ [mitochondrion]. ferrochelatase (No1), encoded by HEM15.
- farnesyl diphosphate [mitochondrion] + ferroheme b [mitochondrion] + H2O [mitochondrion] + 8.4175e-05 prot_P21592 [cytoplasm] => diphosphate [mitochondrion] + heme o [mitochondrion]. Heme O synthase (No1), encoded by COX10.

Genes: HEM1, HEM13, HEM15, GUS1, MSE1, COX10, HEM3, HEM2, HEM14, MET8, HEM12, MET1, HEM4